Organism: Kinneretia DAIF2, genome GCF_015624425.1 (Betaproteobacteria); 8 of 9 orthologous groups of one pathway present.

- SecA, Preprotein translocase subunit SecA (COG0653): G8A07_RS19290 (WP_195793609.1, 664 aa), G8A07_RS21395 (WP_195793976.1, 913 aa)
- SecB, Preprotein translocase subunit SecB (COG1952): G8A07_RS06780 (WP_195796300.1, 153 aa)
- SecE, Preprotein translocase subunit SecE (COG0690): G8A07_RS03850 (WP_195795792.1, 127 aa)
- SecG, Protein translocase subunit SecG (COG1314): G8A07_RS16040 (WP_195793037.1, 126 aa)
- SecY, Preprotein translocase subunit SecY (COG0201): G8A07_RS04025 (WP_195795822.1, 436 aa)
- Srp, Signal recognition particle GTPase Srp/Ffh (COG0541): G8A07_RS06350 (WP_195796227.1, 463 aa)
- FtsY, Signal recognition particle GTPase FtsY (COG0552): G8A07_RS06330 (WP_195796224.1, 397 aa)
- YidC, Membrane protein insertase Oxa1/YidC/SpoIIIJ (COG0706): G8A07_RS27665 (WP_195795106.1, 552 aa)
Not found in this genome: Oxa1 (COG1422)

Pathway or system: Sec pathway.
